MapMan bin: Nutrient uptake > metal homeostasis > reduction-based strategy uptake
Species: Davidia involucrata
Database: MapMan bin assignment (PLAZA 5.0)
Identifier: 25.4.1
Parent bin: Nutrient uptake > metal homeostasis
Child terms with annotated genes: Nutrient uptake > metal homeostasis > reduction-based strategy uptake > metal ion-chelate reductase (FRO) (8)

Nutrient uptake > metal homeostasis > reduction-based strategy uptake > metal ion-chelate reductase (FRO) (8):
- Dinv30977
- Dinv24548
- Dinv28393
- Dinv24542
- Dinv43844
- Dinv32505
- Dinv24541
- Dinv38538
